Pathway: Glyoxylate and dicarboxylate metabolism - Alkalihalobacillus sp. LMS39
KEGG pathway alkl00630
Organism: Alkalihalobacillus sp. LMS39 (Prokaryotes > Bacteria > Bacilli > Alkalihalobacillus)
Derived from the reference map by orthology, which does not show that the pathway is active here.
Class: Metabolism > Carbohydrate metabolism

## Glyoxylate cycle (module M00012, complete in this genome)
1) Acetyl-CoA + Oxaloacetate <=> Citrate. Citrate + CoA <=> Acetyl-CoA + H2O + Oxaloacetate (R00351, EC 2.3.3.1, 2.3.3.5). Catalysed by citrate synthase: MM271_11325; 2-methylcitrate synthase: citZ (MM271_19845).
2) Citrate <=> cis-Aconitate. Citrate <=> cis-Aconitate + H2O (R01325, EC 4.2.1.3). Catalysed by aconitate hydratase A / 2-methylisocitrate dehydratase: acnA (MM271_15600).
3) cis-Aconitate <=> Isocitrate. Isocitrate <=> cis-Aconitate + H2O (R01900, EC 4.2.1.3). Catalysed by aconitate hydratase A / 2-methylisocitrate dehydratase: acnA.
4) Isocitrate => Glyoxylate. Isocitrate <=> Succinate + Glyoxylate (R00479, EC 4.1.3.1). Catalysed by isocitrate/methylisocitrate lyase: aceA (MM271_17610).
5) Acetyl-CoA + Glyoxylate <=> (S)-Malate. (S)-Malate + CoA <=> Acetyl-CoA + H2O + Glyoxylate (R00472, EC 2.3.3.9). Catalysed by malate synthase: aceB (MM271_17615).
6) (S)-Malate <=> Oxaloacetate. (S)-Malate + NAD+ <=> Oxaloacetate + NADH + H+ (R00342, EC 1.1.1.37). Catalysed by malate dehydrogenase: mdh (MM271_19835).

## Propanoyl-CoA metabolism, propanoyl-CoA => succinyl-CoA (module M00741, partly present)
1) Propanoyl-CoA => (S)-Methylmalonyl-CoA. ATP + Propanoyl-CoA + HCO3- <=> ADP + Orthophosphate + (S)-Methylmalonyl-CoA (R01859, EC 6.4.1.3). Catalysed by propionyl-CoA carboxylase beta subunit: MM271_18900.
2) (S)-Methylmalonyl-CoA => (R)-Methylmalonyl-CoA. (R)-Methylmalonyl-CoA <=> (S)-Methylmalonyl-CoA (R02765, EC 5.1.99.1). Catalysed by methylmalonyl-CoA/ethylmalonyl-CoA epimerase: mce (MM271_10340).
3) (R)-Methylmalonyl-CoA <=> Succinyl-CoA (R00833, EC 5.4.99.2). Catalysed by methylmalonyl-CoA mutase: scpA (MM271_18890), MM271_18895.

## Further reactions
- Acetyl-CoA => Acetoacetyl-CoA. 2 Acetyl-CoA <=> CoA + Acetoacetyl-CoA (R00238, EC 2.3.1.9). Catalysed by acetyl-CoA C-acetyltransferase: MM271_08615, MM271_17980, MM271_22880.
- (2S)-Ethylmalonyl-CoA <=> (2R)-Ethylmalonyl-CoA (R09979, EC 5.1.99.1). Catalysed by methylmalonyl-CoA/ethylmalonyl-CoA epimerase: mce.
- 2-Phosphoglycolate => Glycolate. 2-Phosphoglycolate + H2O <=> Glycolate + Orthophosphate (R01334, EC 3.1.3.18). Catalysed by phosphoglycolate phosphatase: MM271_03445, MM271_10650, MM271_11345.
- Hydrogen peroxide => Oxygen. 2 Hydrogen peroxide <=> Oxygen + 2 H2O (R00009, EC 1.11.1.6). Catalysed by catalase: MM271_23120.
- Glyoxylate + L-Glutamate => 2-Oxoglutarate + Glycine. Glycine + 2-Oxoglutarate <=> Glyoxylate + L-Glutamate (R00372, EC 2.6.1.44, 2.6.1.-). Catalysed by alanine-glyoxylate transaminase / serine-glyoxylate transaminase / serine-pyruvate transaminase: MM271_13545; 2-aminoadipate transaminase: MM271_07525.
- Glyoxylate => Glycine. L-Alanine + Glyoxylate <=> Pyruvate + Glycine (R00369, EC 2.6.1.44, 2.6.1.-). Catalysed by alanine-glyoxylate transaminase / serine-glyoxylate transaminase / serine-pyruvate transaminase: MM271_13545; 2-aminoadipate transaminase: MM271_07525.
- Glycine => L-Serine. 5,10-Methylenetetrahydrofolate + Glycine + H2O <=> Tetrahydrofolate + L-Serine (R00945, EC 2.1.2.1). Catalysed by glycine hydroxymethyltransferase: MM271_22710.
- L-Serine + Glyoxylate <=> Hydroxypyruvate + Glycine (R00588, EC 2.6.1.45). Catalysed by alanine-glyoxylate transaminase / serine-glyoxylate transaminase / serine-pyruvate transaminase: MM271_13545.
- Hydroxypyruvate => D-Glycerate. D-Glycerate + NAD+ <=> Hydroxypyruvate + NADH + H+ (R01388, EC 1.1.1.26). Catalysed by glyoxylate reductase: MM271_19645.
- Glycine => Ammonia. Glycine + Tetrahydrofolate + NAD+ <=> 5,10-Methylenetetrahydrofolate + Ammonia + CO2 + NADH + H+ (R01221, EC 1.4.1.27). Catalysed by glycine cleavage system P protein (glycine dehydrogenase) subunit 1: gcvPA (MM271_09985); glycine cleavage system P protein (glycine dehydrogenase) subunit 2: gcvPB (MM271_09990); dihydrolipoyl dehydrogenase: lpdA (MM271_04430), lpdA (MM271_10275), lpdA (MM271_17505); glycine cleavage system T protein (aminomethyltransferase): gcvT (MM271_09980); glycine cleavage system H protein: gcvH (MM271_21330).
- Glycolate <=> Glyoxylate. Glycolate + NAD+ <=> Glyoxylate + NADH + H+ (R00717, EC 1.1.1.26). Catalysed by glyoxylate reductase: MM271_19645.
- L-Glutamate => L-Glutamine. ATP + L-Glutamate + Ammonia <=> ADP + Orthophosphate + L-Glutamine (R00253, EC 6.3.1.2). Catalysed by glutamine synthetase: glnA (MM271_16190), glnA (MM271_23105).
- D-Glycerate => 2-Phospho-D-glycerate. D-Glycerate + ATP <=> 2-Phospho-D-glycerate + ADP (R08572, EC 2.7.1.165). Catalysed by glycerate 2-kinase: MM271_19640.
- Acetate => Acetyl-CoA. ATP + Acetate + CoA <=> AMP + Diphosphate + Acetyl-CoA (R00235, EC 6.2.1.1). Catalysed by acetyl-CoA synthetase: acsA (MM271_20090).
- 4-Hydroxy-2-oxoglutarate <=> Pyruvate + Glyoxylate (R00470, EC 4.1.3.42). Catalysed by 2-dehydro-3-deoxyphosphogluconate aldolase / (4S)-4-hydroxy-2-oxoglutarate aldolase: MM271_04640.
- N-Formylderivatives => Formate. 10-Formyltetrahydrofolate + H2O <=> Formate + Tetrahydrofolate (R00944, EC 3.5.1.10). Catalysed by formyltetrahydrofolate deformylase: purU (MM271_20295).
- N-Formylderivatives => Formate. L-Formylkynurenine + H2O <=> Formate + L-Kynurenine (R01959, EC 3.5.1.9). Catalysed by arylformamidase: MM271_12280, kynB (MM271_18045).

## Modules complete in this genome
- Glyoxylate cycle (M00012)
- Glycine cleavage system (M00621)
